Metabolic network bigg_iML1515 of Escherichia coli (strain K12): one group of reactions.

- 2-hydroxy-6-ketonona-2,4-dienedioic acid hydrolase (HKNDDH): 2-hydroxy-6-oxonona-2,4-dienedioic acid + H2O => 2 H(+) + succinate + 2-hydroxypenta-2,4-dienoic acid [cytoplasm]. Genes: mhpC
- 2-hydroxy-6-ketononotrienedioate hydrolase (HKNTDH): 2-hydroxy-6-oxonona-2,4,7-trienedioic acid + H2O => 2 H(+) + 2-hydroxypenta-2,4-dienoic acid + fumarate [cytoplasm]. Genes: mhpC

Group: Hydrolases: acting on carbon-carbon bonds (EC 3.7)
